Organism: Gossypium hirsutum
Source: MapMan bin assignment (PLAZA 5.0)

Genes assigned to this bin (17):
Gohir.A01G171400, Gohir.A01G217600, Gohir.A10G094300, Gohir.A11G044300, Gohir.A11G186800, Gohir.D01G162400, Gohir.D01G206500, Gohir.D02G049600, Gohir.D02G106300, Gohir.D10G093500, Gohir.D10G093600, Gohir.D10G093700, Gohir.D10G093800, Gohir.D10G093900, Gohir.D10G121100, Gohir.D11G047800, Gohir.D11G193300

MapMan bin: Secondary metabolism > terpenoids > isoprenyl diphosphate biosynthesis > isoprenyl diphosphate synthase (IDS)
Identifier: 9.1.3.3
Parent bin: Secondary metabolism > terpenoids > isoprenyl diphosphate biosynthesis
